Pentose and glucuronate interconversions in unclassified Bacteroides (metagenomic species pangenome msp_0102)
Subsystem of Gut microbiome atlas model msp_0102, a genome-scale metabolic model of unclassified Bacteroides (metagenomic species pangenome msp_0102). It holds 25 reactions.
The model file names no subsystems; reactions are grouped by the subsystem or pathway that their identifiers have in BiGG, VMH, KEGG or MetaCyc, so a group may be only a fragment of its pathway.

- UTP + Glucose-1-phosphate <-> PPi + UDP-glucose in the cytosol. UTP:alpha-D-glucose-1-phosphate uridylyltransferase (EC 2.7.7.9), no gene assigned.
- H2O + 2 NAD + UDP-glucose -> 2 NADH + 3 H+ + UDPglucuronate in the cytosol. UDPglucose:NAD+ oxidoreductase (EC 1.1.1.22), no gene assigned.
- NAD + Xylose <-> NADH + H+ + D-Xylonolactone in the cytosol. D-xylose:NAD+ 1-oxidoreductase (EC 1.1.1.175, 1.1.1.121), no gene assigned.
- NADP + Xylose <-> NADPH + H+ + D-Xylonolactone in the cytosol. D-xylose:NADP+ 1-oxidoreductase (EC 1.1.1.179), no gene assigned.
- Xylose <-> D-Lyxulose in the cytosol. D-Xylose ketol-isomerase (EC 5.3.1.5), no gene assigned.
- ATP + D-Lyxulose -> ADP + D-Xylulose5-phosphate in the cytosol. ATP:D-xylulose 5-phosphotransferase (EC 2.7.1.17), no gene assigned.
- L-ribulose-5-phosphate <-> D-Xylulose5-phosphate in the cytosol. L-ribulose-5-phosphate 4-epimerase (EC 5.1.3.4), no gene assigned.
- ATP + D-Ribulose -> ADP + D-Ribulose5-phosphate in the cytosol. ATP:D-ribulose 5-phosphotransferase (EC 2.7.1.16, 2.7.1.47), no gene assigned.
- D-Altronate -> H2O + 2-keto-3-deoxygluconate in the cytosol. D-Altronate hydro-lyase (EC 4.2.1.7), no gene assigned.
- NADH + H+ + L-Arabinose -> NAD + L-Lyxitol in the cytosol. L-Arabitol:NAD+ 1-oxidoreductase (EC 1.1.1.21), no gene assigned.
- NADPH + H+ + L-Arabinose -> NADP + L-Lyxitol in the cytosol. L-Arabitol:NADP+ 1-oxidoreductase (EC 1.1.1.21), no gene assigned.
- L-Arabinose <-> L-Ribulose in the cytosol. L-Arabinose ketol-isomerase (EC 5.3.1.4), no gene assigned.
- ATP + L-Ribulose -> ADP + L-ribulose-5-phosphate in the cytosol. ATP:L-ribulose 5-phosphotransferase (EC 2.7.1.16), no gene assigned.
- NADH + H+ + D-Ribulose -> NAD + Ribitol in the cytosol. Ribitol:NAD+ 2-oxidoreductase (EC 1.1.1.56), no gene assigned.
- ATP + L-Lyxulose <-> ADP + L-Xylulose 1-phosphate in the cytosol. ATP:L-rhamnulose 1-phosphotransferase (EC 2.7.1.5), no gene assigned.
- L-Xylulose 1-phosphate -> Glycerone-phosphate + Glycolaldehyde in the cytosol. L-Xylulose 1-phosphate lactaldehyde-lyase (EC 4.1.2.19), no gene assigned.
- NAD + D-Altronate <-> NADH + H+ + D-Tagaturonate in the cytosol. D-Altronate:NAD+ 3-oxidoreductase (EC 1.1.1.58), no gene assigned.
- D-Galacturonate <-> D-Tagaturonate in the cytosol. D-Galacturonate ketol-isomerase (EC 5.3.1.12), no gene assigned.
- 4-(4-Deoxy-alpha-D-gluc-4-enuronosyl)-D-galacturonate -> 2 5-Dehydro-4-deoxy-D-glucuronate in the cytosol. 4-(4-Deoxy-alpha-D-gluc-4-enuronosyl)-D-galacturonate lyase (EC 4.2.2.6), no gene assigned.
- 5-Dehydro-4-deoxy-D-glucuronate <-> 2,5-Diketo-3-deoxy-D-gluconate in the cytosol. 5-Dehydro-4-deoxy-D-glucuronate ketol-isomerase (EC 5.3.1.17), no gene assigned.
- NADH + H+ + 2,5-Diketo-3-deoxy-D-gluconate -> NAD + 2-keto-3-deoxygluconate in the cytosol. 2-Dehydro-3-deoxy-D-gluconate:NAD+ 5-oxidoreductase (EC 1.1.1.125, 1.1.1.127), no gene assigned.
- D-Mannonate -> H2O + 2-keto-3-deoxygluconate in the cytosol. D-mannonate hydro-lyase (EC 4.2.1.8), no gene assigned.
- H2O + Digalacturonate -> 2 D-Galacturonate in the cytosol. rxn05122 (EC 3.2.1.67), no gene assigned.
- H2O + Glucuronide -> Alcohol + Glucuronate in the cytosol. beta-D-Glucuronoside glucuronosohydrolase (EC 3.2.1.31), no gene assigned.
- Glucuronate <-> D-Fructuronate in the cytosol. D-Glucuronate ketol-isomerase (EC 5.3.1.12), no gene assigned.